Molybdopterin biosynthesis in Pleomorphomonas diazotrophica

Class: Cofactor biosynthesis. Proteins placed by automatic annotation (unreviewed entries).

Member: molybdopterin synthase (EC 2.8.1.12). Genes: CXZ10_15785 (A0A1I4VZQ5)
  2 [molybdopterin-synthase sulfur-carrier protein]-C-terminal-Gly-aminoethanethioate + cyclic pyranopterin phosphate + H2O = molybdopterin + 2 [molybdopterin-synthase sulfur-carrier protein]-C-terminal Gly-Gly + 2 H(+) [RHEA:26333]
Member: molybdopterin adenylyltransferase (EC 2.7.7.75). Genes: CXZ10_08745 (A0A1I4TAS0)
  molybdopterin + ATP + H(+) = adenylyl-molybdopterin + diphosphate [RHEA:31331]
Member: molybdopterin molybdotransferase (EC 2.10.1.1). Genes: CXZ10_03325 (A0A1I4QVC9), CXZ10_11615 (A0A2N3LW13)
  adenylyl-molybdopterin + molybdate = Mo-molybdopterin + AMP + H(+) [RHEA:35047]
Member: GTP 3',8-cyclase (EC 4.1.99.22). Genes: moaA (CXZ10_03350, A0A1I4QV33), moaA (CXZ10_12920, A0A1I4WDM1)
  GTP + AH2 + S-adenosyl-L-methionine = (8S)-3',8-cyclo-7,8-dihydroguanosine 5'-triphosphate + 5'-deoxyadenosine + L-methionine + A + H(+) [RHEA:49576]
Member: cyclic pyranopterin monophosphate synthase (EC 4.6.1.17). Genes: moaC (CXZ10_11620, A0A1I4S9A9), moaC (CXZ10_00235, A0A1I4U672)
  (8S)-3',8-cyclo-7,8-dihydroguanosine 5'-triphosphate = cyclic pyranopterin phosphate + diphosphate [RHEA:49580]
